Organism: Ananas comosus
Source: MapMan bin assignment (PLAZA 5.0)

Genes assigned to this bin (2):
- LOC109723314 (thymidylate kinase-like)
- LOC109725320 (thymidylate kinase-like)

MapMan bin: Nucleotide metabolism > deoxynucleotides > salvage pathway > thymidylate kinase
Identifier: 6.3.2.3
Parent bin: Nucleotide metabolism > deoxynucleotides > salvage pathway
